Anaplerotic Reactions in Millionella massiliensis Marseille P3215
Subsystem of EMBL GEMs Millionella massiliensis Marseille P3215, a genome-scale metabolic model of Millionella massiliensis Marseille P3215. It holds 5 reactions and 4 genes.
The model file names no subsystems; reactions are grouped by the subsystem or pathway that their identifiers have in BiGG, VMH, KEGG or MetaCyc, so a group may be only a fragment of its pathway.

1. Malic enzyme (NAD) (ME1), EC 1.1.1.39
   L-Malate + Nicotinamide adenine dinucleotide -> CO2 + Nicotinamide adenine dinucleotide - reduced + Pyruvate  (cytosol)
   Genes: WP_071133897.1

2. Malic enzyme (NADP) (ME2), EC 1.1.1.40
   L-Malate + Nicotinamide adenine dinucleotide phosphate -> CO2 + Nicotinamide adenine dinucleotide phosphate - reduced + Pyruvate  (cytosol)
   Genes: WP_071133897.1

3. Inorganic diphosphatase (PPA), EC 3.6.1.1
   H2O + Diphosphate -> H+ + 2 Phosphate  (cytosol)
   Genes: WP_071133646.1 or WP_071135225.1

4. Inorganic triphosphatase (PPA2), EC 3.6.1.25
   H2O + Inorganic triphosphate -> H+ + Phosphate + Diphosphate  (cytosol)
   Genes: WP_071133646.1 or WP_071135225.1

5. Phosphoenolpyruvate carboxykinase (PPCK), EC 4.1.1.49
   ATP + Oxaloacetate -> ADP + CO2 + Phosphoenolpyruvate  (cytosol)
   Genes: WP_071135191.1

Genes: WP_071133897.1, WP_071133646.1, WP_071135225.1, WP_071135191.1